MapMan bin: Protein translocation > peroxisome > importomer translocation system > receptor polyubiquitination system > component Pex10
Species: Zoysia japonica ssp. nagirizaki
Database: MapMan bin assignment (PLAZA 5.0)
Identifier: 23.4.1.4.2
Parent bin: Protein translocation > peroxisome > importomer translocation system > receptor polyubiquitination system

Genes assigned to this bin (1):
- Zjn_sc00044.1.g01470.1.sm.mkhc
